Dimethylallyl diphosphate biosynthesis in Pseudonocardia hydrocarbonoxydans

Class: Isoprenoid biosynthesis. Proteins placed by automatic annotation (unreviewed entries).

Sub-pathway: dimethylallyl diphosphate from (2E)-4-hydroxy-3-methylbutenyl diphosphate
Step 1 of 1: 4-hydroxy-3-methylbut-2-enyl diphosphate reductase (EC 1.17.7.4). Genes: ispH (PHY01_29600, A0A4Y3WP71)
  isopentenyl diphosphate + 2 oxidized [2Fe-2S]-[ferredoxin] + H2O = (2E)-4-hydroxy-3-methylbut-2-enyl diphosphate + 2 reduced [2Fe-2S]-[ferredoxin] + 2 H(+) [RHEA:24488]
  dimethylallyl diphosphate + 2 oxidized [2Fe-2S]-[ferredoxin] + H2O = (2E)-4-hydroxy-3-methylbut-2-enyl diphosphate + 2 reduced [2Fe-2S]-[ferredoxin] + 2 H(+) [RHEA:24825]

Sub-pathway: dimethylallyl diphosphate from isopentenyl diphosphate
Step 1 of 1: isopentenyl-diphosphate Delta-isomerase (EC 5.3.3.2). Genes: idi (PHY01_07080, A0A4Y3WI65)
  isopentenyl diphosphate = dimethylallyl diphosphate [RHEA:23284]
